MapMan bin: Vesicle trafficking > exocytic trafficking > Exocyst complex > component EXO84
Species: Sequoiadendron giganteum
Database: MapMan bin assignment (PLAZA 5.0)
Identifier: 22.5.1.8
Parent bin: Vesicle trafficking > exocytic trafficking > Exocyst complex

Genes assigned to this bin (6):
SEGI_00706, SEGI_05255, SEGI_10488, SEGI_20495, SEGI_40754, SEGI_41593
